Sphingolipid metabolism - Microbacterium albipurpureum
KEGG pathway malp00600
Organism: Microbacterium albipurpureum (Prokaryotes > Bacteria > Actinomycetota > Microbacterium)
Derived from the reference map by orthology, which does not show that the pathway is active here.
Class: Metabolism > Lipid metabolism

Reactions
- Digalactosylceramide => Galactosylceramide. Digalactosylceramide + H2O <=> Galactosylceramide + D-Galactose (R04019, EC 3.2.1.22). Catalysed by alpha-galactosidase: QSU92_05190.
- Gangliotriaosylceramide-II3 sulfate => Lactosylceramide sulfate. Gangliotriaosylceramide-II3 sulfate + H2O <=> Lactosylceramide sulfate + N-Acetyl-D-galactosamine (R12963, EC 3.2.1.52). Catalysed by hexosaminidase: QSU92_13765.
- Globoside => alpha-D-Galactosyl-(1->4)-beta-D-galactosyl-(1->4)-beta-D-glucosyl-(1<->1)-ceramide. alpha-D-Galactosyl-(1->4)-beta-D-galactosyl-(1->4)-beta-D-glucosyl-(1<->1)-ceramide + N-Acetyl-D-galactosamine <=> Globoside + H2O (R04184, EC 3.2.1.52). Catalysed by hexosaminidase: QSU92_13765.
- alpha-D-Galactosyl-(1->4)-beta-D-galactosyl-(1->4)-beta-D-glucosyl-(1<->1)-ceramide => Lactosylceramide. alpha-D-Galactosyl-(1->4)-beta-D-galactosyl-(1->4)-beta-D-glucosyl-(1<->1)-ceramide + H2O <=> D-Galactose + Lactosylceramide (R03618, EC 3.2.1.22). Catalysed by alpha-galactosidase: QSU92_05190.
- N-Acetyl-D-galactosaminyl-(N-acetylneuraminyl)-D-galactosyl-D-glucosylceramide => GM3. N-Acetyl-D-galactosaminyl-(N-acetylneuraminyl)-D-galactosyl-D-glucosylceramide + H2O <=> GM3 + N-Acetyl-D-galactosamine (R04586, EC 3.2.1.52). Catalysed by hexosaminidase: QSU92_13765.
- GA2 => Lactosylceramide. GA2 + H2O <=> Lactosylceramide + N-Acetyl-D-galactosamine (R03492, EC 3.2.1.52). Catalysed by hexosaminidase: QSU92_13765.
